Other Amino Acid Metabolism in Hymenobacter psychrotolerans DSM 18569
Subsystem of EMBL GEMs Hymenobacter psychrotolerans DSM 18569, a genome-scale metabolic model of Hymenobacter psychrotolerans DSM 18569. It holds 3 reactions and 3 genes.
The model file names no subsystems; reactions are grouped by the subsystem or pathway that their identifiers have in BiGG, VMH, KEGG or MetaCyc, so a group may be only a fragment of its pathway.

1. Choline dehydrogenase (CHOLD), EC 1.1.1.1
   Choline + Nicotinamide adenine dinucleotide -> Betaine aldehyde + H+ + Nicotinamide adenine dinucleotide - reduced  (cytosol)
   Genes: WP_073286935.1

2. D amino acid oxidase (DALAOX), EC 1.4.3.3
   D-Alanine + H2O + O2 -> Hydrogen peroxide + Ammonium + Pyruvate  (cytosol)
   Genes: WP_073284961.1

3. G glutamyltransferase (GTMLT), EC 2.3.2.2
   L-Alanine + Reduced glutathione -> Cys-Gly + 5 L Glutamyl L alanine  (cytosol)
   Genes: WP_073283640.1

Genes: WP_073286935.1, WP_073284961.1, WP_073283640.1